# Pantothenate and CoA biosynthesis - Methanobacterium alkalithermotolerans
KEGG pathway meme00770
Organism: Methanobacterium alkalithermotolerans (Prokaryotes > Archaea > Methanobacteriota > Methanobacterium)
Projected from a reference pathway through KEGG orthologs, so not all of it need apply to this organism.
Class: Metabolism > Metabolism of cofactors and vitamins

Coenzyme A biosynthesis, archaea, 2-oxoisovalerate => 4-phosphopantoate => CoA (module M00914, partly present):
Step 1: 3-Methyl-2-oxobutanoic acid => 2-Dehydropantoate. Reaction R01226. No gene is listed for this step.
Step 2: 2-Dehydropantoate <=> (R)-Pantoate. Reaction R02472. No gene is listed for this step.
Step 3: (R)-Pantoate => (R)-4-Phosphopantoate. ATP + (R)-Pantoate <=> ADP + (R)-4-Phosphopantoate (R09378, EC 2.7.1.169). Catalysed by pantoate kinase: HYG87_09840.
Step 4: (R)-4-Phosphopantoate => D-4'-Phosphopantothenate. ATP + (R)-4-Phosphopantoate + beta-Alanine <=> AMP + Diphosphate + D-4'-Phosphopantothenate (R09379, EC 6.3.2.36). Catalysed by 4-phosphopantoate---beta-alanine ligase: HYG87_01195.
Step 5: D-4'-Phosphopantothenate => (R)-4'-Phosphopantothenoyl-L-cysteine. CTP + D-4'-Phosphopantothenate + L-Cysteine <=> CMP + Diphosphate + (R)-4'-Phosphopantothenoyl-L-cysteine (R04231, EC 6.3.2.5). Catalysed by phosphopantothenoylcysteine decarboxylase / phosphopantothenate---cysteine ligase: coaBC (HYG87_05225).
Step 6: (R)-4'-Phosphopantothenoyl-L-cysteine => Pantetheine 4'-phosphate. (R)-4'-Phosphopantothenoyl-L-cysteine <=> Pantetheine 4'-phosphate + CO2 (R03269, EC 4.1.1.36). Catalysed by phosphopantothenoylcysteine decarboxylase / phosphopantothenate---cysteine ligase: coaBC.
Step 7: Pantetheine 4'-phosphate <=> Dephospho-CoA. ATP + Pantetheine 4'-phosphate <=> Diphosphate + Dephospho-CoA (R03035, EC 2.7.7.3). Catalysed by pantetheine-phosphate adenylyltransferase: HYG87_08995.
Step 8: Dephospho-CoA => CoA. GTP + Dephospho-CoA <=> GDP + CoA (R12608, EC 2.7.1.237). Catalysed by GTP-dependent dephospho-CoA kinase: HYG87_00025.

Further reactions:
L-Valine <=> 3-Methyl-2-oxobutanoic acid. L-Valine + 2-Oxoglutarate <=> 3-Methyl-2-oxobutanoic acid + L-Glutamate (R01214, EC 2.6.1.42). Catalysed by branched-chain amino acid aminotransferase: HYG87_06365.
L-Aspartate => beta-Alanine. L-Aspartate <=> beta-Alanine + CO2 (R00489, EC 4.1.1.11). Catalysed by tyrosine decarboxylase / aspartate 1-decarboxylase: mfnA (HYG87_04775).
CoA + Apo-[acyl-carrier protein] => Acyl-carrier protein + Adenosine 3',5'-bisphosphate. CoA + Apo-[acyl-carrier protein] <=> Adenosine 3',5'-bisphosphate + Acyl-carrier protein (R01625, EC 2.7.8.-). Catalysed by 4'-phosphopantetheinyl transferase: HYG87_02845.
Pyruvate => (S)-2-Acetolactate. (S)-2-Acetolactate + CO2 <=> 2 Pyruvate (R00226, EC 2.2.1.6). Catalysed by acetolactate synthase I/II/III large subunit: HYG87_06420, HYG87_07410, HYG87_07695; acetolactate synthase I/III small subunit: ilvN (HYG87_06415).
(S)-2-Acetolactate => (R)-2,3-Dihydroxy-3-methylbutanoate. (R)-2,3-Dihydroxy-3-methylbutanoate + NADP+ <=> (S)-2-Acetolactate + NADPH + H+ (R04439, EC 1.1.1.86). Catalysed by ketol-acid reductoisomerase: ilvC (HYG87_06410).
(R)-2,3-Dihydroxy-3-methylbutanoate => 3-Methyl-2-oxobutanoic acid. (R)-2,3-Dihydroxy-3-methylbutanoate <=> 3-Methyl-2-oxobutanoic acid + H2O (R04441, EC 4.2.1.9). Catalysed by dihydroxy-acid dehydratase: ilvD (HYG87_06445).

Modules complete in this genome:
Valine/isoleucine biosynthesis, pyruvate => valine / 2-oxobutanoate => isoleucine (M00019)
